# RNA processing > RNA 5'-end capping

Organism: Brassica rapa
Source: MapMan bin assignment (PLAZA 5.0)

RNA processing > RNA 5'-end capping > mRNA capping enzyme (3):
BraA03t09427Z BraA05t22761Z BraA06t26704Z

RNA processing > RNA 5'-end capping > mRNA cap methyltransferase (4):
BraA05t21698Z, BraA01t03518Z, BraA09t39990Z, BraA07t29088Z

RNA processing > RNA 5'-end capping > CBP80-CBP20 mRNA Cap-Binding complex (CBC) (2):
BraA06t27608Z BraA03t13632Z

Identifier: 16.1
Parent bin: RNA processing
Child terms with annotated genes: RNA processing > RNA 5'-end capping > mRNA capping enzyme (3); RNA processing > RNA 5'-end capping > mRNA cap methyltransferase (4); RNA processing > RNA 5'-end capping > CBP80-CBP20 mRNA Cap-Binding complex (CBC) (2)
